UMP biosynthesis via de novo pathway in Thiothrix eikelboomii

Class: Pyrimidine metabolism. Proteins placed by automatic annotation (unreviewed entries).

Sub-pathway: (S)-dihydroorotate from bicarbonate
Step 1 of 3: carbamoyl-phosphate synthase (glutamine-hydrolyzing) (EC 6.3.5.5); glutaminase (EC 3.5.1.2). Genes: carA (SAMN02745130_02675, A0A1T4XAH1)
  hydrogencarbonate + L-glutamine + 2 ATP + H2O = carbamoyl phosphate + L-glutamate + 2 ADP + phosphate + 2 H(+) [RHEA:18633]
  L-glutamine + H2O = L-glutamate + NH4(+) [RHEA:15889]
Step 1 of 3: carbamoyl-phosphate synthase (glutamine-hydrolyzing) (EC 6.3.5.5); carbamoyl-phosphate synthase (ammonia) (EC 6.3.4.16). Genes: carB (SAMN02745130_02674, A0A1T4XB12)
  hydrogencarbonate + L-glutamine + 2 ATP + H2O = carbamoyl phosphate + L-glutamate + 2 ADP + phosphate + 2 H(+) [RHEA:18633]
  hydrogencarbonate + NH4(+) + 2 ATP = carbamoyl phosphate + 2 ADP + phosphate + 2 H(+) [RHEA:18029]
Step 2 of 3: aspartate carbamoyltransferase (EC 2.1.3.2). Genes: pyrB (SAMN02745130_02984, A0A1T4XGY1)
  carbamoyl phosphate + L-aspartate = N-carbamoyl-L-aspartate + phosphate + H(+) [RHEA:20013]
Step 3 of 3: dihydroorotase (EC 3.5.2.3). Genes: pyrC (SAMN02745130_02873, A0A1T4XF10)
  (S)-dihydroorotate + H2O = N-carbamoyl-L-aspartate + H(+) [RHEA:24296]

Sub-pathway: orotate from (S)-dihydroorotate (quinone route)
Step 1 of 1: dihydroorotate dehydrogenase (quinone) (EC 1.3.5.2). Genes: pyrD (SAMN02745130_01350, A0A1T4WAI4)
  (S)-dihydroorotate + a quinone = orotate + a quinol [RHEA:30187]

Sub-pathway: UMP from orotate
Step 1 of 2: orotate phosphoribosyltransferase (EC 2.4.2.10). Genes: pyrE (SAMN02745130_01903, A0A1T4WMR7)
  orotidine 5'-phosphate + diphosphate = orotate + 5-phospho-alpha-D-ribose 1-diphosphate [RHEA:10380]
Step 2 of 2: orotidine-5'-phosphate decarboxylase (EC 4.1.1.23). Genes: pyrF (SAMN02745130_00786, A0A1T4W1J3)
  orotidine 5'-phosphate + H(+) = UMP + CO2 [RHEA:11596]
